Glycerophospholipid metabolism in Halosimplex rubrum

Class: Membrane lipid metabolism. Proteins placed by automatic annotation (unreviewed entries).

Member: sn-glycerol-1-phosphate dehydrogenase (EC 1.1.1.261). Genes: egsA (HZS55_11320, A0A7D5SYF4)
  sn-glycerol 1-phosphate + NADP(+) = dihydroxyacetone phosphate + NADPH + H(+) [RHEA:21416]
  sn-glycerol 1-phosphate + NAD(+) = dihydroxyacetone phosphate + NADH + H(+) [RHEA:21412]
Member: phosphoglycerol geranylgeranyltransferase (EC 2.5.1.41). Genes: HZS55_08765 (A0A7D5P4L9)
  sn-glycerol 1-phosphate + (2E,6E,10E)-geranylgeranyl diphosphate = sn-3-O-(geranylgeranyl)glycerol 1-phosphate + diphosphate [RHEA:23404]
Member: CDP-2,3-bis-(O-geranylgeranyl)-sn-glycerol synthase (EC 2.7.7.67). Genes: carS (HZS55_01305, A0A7D5P1Q7)
  2,3-bis-O-(geranylgeranyl)-sn-glycerol 1-phosphate + CTP + H(+) = CDP-2,3-bis-O-(geranylgeranyl)-sn-glycerol + diphosphate [RHEA:25690]
